Clusters of the STRING functional association network
Organism: Oryza glaberrima
Each line gives the genes, then the name.

I1P0X2_ORYGL, I1P3G6_ORYGL, I1PQ22_ORYGL, I1PVC6_ORYGL, I1QPP4_ORYGL -> Isoamylase activity, and Carbohydrate binding domain
I1NN75_ORYGL, I1NUQ3_ORYGL, I1NX68_ORYGL, I1P5V6_ORYGL, I1PB61_ORYGL, I1PC36_ORYGL, I1PSE2_ORYGL, I1Q096_ORYGL, I1Q415_ORYGL, I1QHF3_ORYGL, I1QHF4_ORYGL, I1QYU4_ORYGL -> Sucrose phosphatase-like domain, and Sucrose synthase, plant/cyanobacteria
I1NN75_ORYGL, I1NUQ3_ORYGL, I1P5V6_ORYGL, I1PB61_ORYGL, I1PSE2_ORYGL, I1QYU4_ORYGL -> Sucrose phosphatase-like domain, and Sucrose synthase, plant/cyanobacteria
I1NRP3_ORYGL, I1P2U7_ORYGL, I1P4C8_ORYGL, I1P4K8_ORYGL, I1P514_ORYGL, I1P923_ORYGL, I1PBV8_ORYGL, I1PNP6_ORYGL, MLO-5, I1PSK0_ORYGL, I1PXA5_ORYGL, I1PXB6_ORYGL, I1Q0S2_ORYGL, MLO-7, I1QCC3_ORYGL, I1QIK2_ORYGL, I1QIM9_ORYGL, I1QJ36_ORYGL, I1QNE4_ORYGL, I1QNH9_ORYGL, I1QNR3_ORYGL, I1QP39_ORYGL, I1QPJ8_ORYGL, I1QPJ9_ORYGL, I1QRM8_ORYGL, MLO-9, I1QVT3_ORYGL, I1QW42_ORYGL, I1R4Q7_ORYGL -> Trehalose-phosphatase, and Alpha amylase
I1NRP3_ORYGL, I1P2U7_ORYGL, I1P4C8_ORYGL, I1P4K8_ORYGL, I1P514_ORYGL, I1P923_ORYGL, I1PBV8_ORYGL, I1PNP6_ORYGL, MLO-5, I1PSK0_ORYGL, I1PXA5_ORYGL, I1PXB6_ORYGL, I1QCC3_ORYGL, I1QIK2_ORYGL, I1QIM9_ORYGL, I1QJ36_ORYGL, I1QNE4_ORYGL, I1QNH9_ORYGL, I1QNR3_ORYGL, I1QP39_ORYGL, I1QPJ9_ORYGL, I1QRM8_ORYGL, I1QVT3_ORYGL, I1QW42_ORYGL -> Trehalose-phosphatase
I1NRP3_ORYGL, I1P2U7_ORYGL, I1P4C8_ORYGL, I1P514_ORYGL, I1P923_ORYGL, I1PNP6_ORYGL, I1PSK0_ORYGL, I1PXA5_ORYGL, I1PXB6_ORYGL, I1QCC3_ORYGL, I1QIK2_ORYGL, I1QIM9_ORYGL, I1QJ36_ORYGL, I1QNE4_ORYGL, I1QNH9_ORYGL, I1QNR3_ORYGL, I1QP39_ORYGL, I1QVT3_ORYGL -> Trehalose-phosphatase
I1NRP3_ORYGL, I1P4C8_ORYGL, I1P923_ORYGL, I1PSK0_ORYGL, I1PXB6_ORYGL, I1QCC3_ORYGL, I1QIK2_ORYGL, I1QIM9_ORYGL, I1QNH9_ORYGL, I1QNR3_ORYGL, I1QP39_ORYGL, I1QVT3_ORYGL -> Trehalose-phosphatase
I1NRP3_ORYGL, I1P923_ORYGL, I1PXB6_ORYGL, I1QCC3_ORYGL, I1QIK2_ORYGL, I1QNH9_ORYGL -> Glycosyl transferase, family 20, and Trehalose 6-phosphate OTSB-like
MLO, I1NVW4_ORYGL, MLO-2, I1P8V0_ORYGL, I1PEQ6_ORYGL, I1PEQ7_ORYGL, I1PEQ9_ORYGL, MLO-4, I1PT03_ORYGL, MLO-6, I1Q250_ORYGL -> Mlo-related protein, and Toxin
MLO, I1P8V0_ORYGL, I1PEQ6_ORYGL, MLO-4, I1Q250_ORYGL -> Calmodulin-binding, and Ribosome inactivating protein
I1NQN5_ORYGL, I1NVW7_ORYGL, I1P3W6_ORYGL, I1P5I8_ORYGL, I1P8L8_ORYGL, I1PCT3_ORYGL, I1PNR7_ORYGL, I1PST4_ORYGL, I1PYU9_ORYGL, I1Q1G3_ORYGL, I1QJL9_ORYGL, I1QNV5_ORYGL -> Mixed, incl. Phosphoglycolate phosphatase-like, domain 2, and Threonylcarbamoyl-AMP synthase-like domain
I1NQN5_ORYGL, I1P5I8_ORYGL, I1P8L8_ORYGL, I1PCT3_ORYGL, I1QJL9_ORYGL, I1QNV5_ORYGL -> Mixed, incl. Protein CbbY-like, and Threonylcarbamoyl-AMP synthase-like domain
I1NJY0_ORYGL, I1NLP0_ORYGL, I1NM75_ORYGL, I1NNM3_ORYGL, I1NTH0_ORYGL, I1NWW7_ORYGL, I1P4K9_ORYGL, I1P7F5_ORYGL, I1P8X2_ORYGL, I1PI19_ORYGL, I1PKW3_ORYGL, I1PW49_ORYGL, I1Q4J4_ORYGL, I1Q4J9_ORYGL, I1QBC2_ORYGL, I1QBC3_ORYGL, I1QL01_ORYGL, I1QL02_ORYGL, I1QRF9_ORYGL, I1QRG0_ORYGL, I1QV87_ORYGL, I1QW17_ORYGL -> Mixed, incl. Amylopectin maltohydrolase activity, and Glycoside hydrolase family 31
I1NJY0_ORYGL, I1NLP0_ORYGL, I1NWW7_ORYGL, I1P4K9_ORYGL, I1P7F5_ORYGL, I1PKW3_ORYGL, I1Q4J4_ORYGL, I1Q4J9_ORYGL, I1QBC2_ORYGL, I1QBC3_ORYGL, I1QL01_ORYGL, I1QL02_ORYGL, I1QRF9_ORYGL, I1QRG0_ORYGL, I1QV87_ORYGL, I1QW17_ORYGL -> Amylopectin maltohydrolase activity, and Galactose mutarotase, N-terminal barrel
I1NLP0_ORYGL, I1NWW7_ORYGL, I1P4K9_ORYGL, I1P7F5_ORYGL, I1Q4J4_ORYGL, I1Q4J9_ORYGL, I1QBC2_ORYGL, I1QBC3_ORYGL, I1QL01_ORYGL, I1QL02_ORYGL, I1QRG0_ORYGL -> Glycosyl hydrolase family 14, and alpha-1,4-glucosidase activity
I1NLP0_ORYGL, I1NWW7_ORYGL, I1P4K9_ORYGL, I1Q4J4_ORYGL, I1QBC2_ORYGL, I1QL01_ORYGL -> Glycosyl hydrolase family 14, and alpha-1,4-glucosidase activity
I1NM75_ORYGL, I1NNM3_ORYGL, I1NTH0_ORYGL, I1P8X2_ORYGL, I1PI19_ORYGL, I1PW49_ORYGL -> Mixed, incl. Digestion of dietary carbohydrate, and MRH domain
I1NVK0_ORYGL, I1P6V0_ORYGL, I1P7W4_ORYGL, I1PAQ8_ORYGL, I1PE96_ORYGL, I1PF05_ORYGL, I1PF75_ORYGL, I1PFM6_ORYGL, I1PGK3_ORYGL, I1PL29_ORYGL, I1PNE0_ORYGL, I1PQM0_ORYGL, I1PQM1_ORYGL, I1PZX8_ORYGL, I1Q6Q0_ORYGL, I1Q906_ORYGL, I1QAG7_ORYGL, I1QJS9_ORYGL, I1QLR6_ORYGL, I1QMD2_ORYGL, I1QN98_ORYGL, I1QS36_ORYGL, I1QVU4_ORYGL, I1R2W8_ORYGL, I1R849_ORYGL -> Mixed, incl. Glycosyl hydrolases family 32, and Glycosyl hydrolases 36
I1NVK0_ORYGL, I1PAQ8_ORYGL, I1PF75_ORYGL, I1PGK3_ORYGL, I1PL29_ORYGL, I1PNE0_ORYGL, I1PZX8_ORYGL, I1Q906_ORYGL, I1QAG7_ORYGL, I1QJS9_ORYGL, I1R2W8_ORYGL -> Glycosyl hydrolases 36, and Glycoside hydrolase, family 32, active site
I1NVK0_ORYGL, I1PAQ8_ORYGL, I1PGK3_ORYGL, I1PZX8_ORYGL, I1R2W8_ORYGL -> Raffinose synthase or seed imbibition protein Sip1, and Inositol 3-alpha-galactosyltransferase activity
I1P6V0_ORYGL, I1P7W4_ORYGL, I1PF05_ORYGL, I1PFM6_ORYGL, I1PQM0_ORYGL, I1PQM1_ORYGL, I1Q6Q0_ORYGL, I1QMD2_ORYGL, I1QN98_ORYGL, I1QS36_ORYGL, I1QVU4_ORYGL, I1R849_ORYGL -> Mixed, incl. Glycosyl hydrolases family 32, and Putative pre-16S rRNA nuclease
I1P7W4_ORYGL, I1PFM6_ORYGL, I1PQM1_ORYGL, I1QMD2_ORYGL, I1QS36_ORYGL, I1R849_ORYGL -> Mixed, incl. Glycosyl hydrolases family 32, and pfkB family carbohydrate kinase
I1NM28_ORYGL, I1NMK2_ORYGL, I1NQ00_ORYGL, I1NTB3_ORYGL, I1NVL7_ORYGL, I1P1M1_ORYGL, I1P8R4_ORYGL, I1P9B5_ORYGL, I1P9H8_ORYGL, I1P9V5_ORYGL, I1PA13_ORYGL, I1PA14_ORYGL, I1PA34_ORYGL, I1PCE7_ORYGL, I1PDB9_ORYGL, I1PFN6_ORYGL, I1PLZ7_ORYGL, I1PPL4_ORYGL, I1PPY5_ORYGL, I1PR14_ORYGL, I1PUV9_ORYGL, I1PYK0_ORYGL, I1PZC8_ORYGL, I1Q060_ORYGL, I1Q341_ORYGL, I1Q461_ORYGL, I1Q470_ORYGL, I1Q471_ORYGL, I1Q4Z2_ORYGL, I1Q7X3_ORYGL, I1Q8E8_ORYGL, I1QBZ6_ORYGL, I1QD51_ORYGL, I1QFC5_ORYGL, I1QGJ0_ORYGL, I1QGR3_ORYGL, I1QGR4_ORYGL, I1QI66_ORYGL, I1QL00_ORYGL, I1QR41_ORYGL, I1QUJ0_ORYGL, I1R745_ORYGL, I1R8D2_ORYGL, I1R8Q1_ORYGL, I1R8Q2_ORYGL -> Nucleotide-sugar biosynthetic process, and Galactose catabolism
I1NM28_ORYGL, I1NMK2_ORYGL, I1NTB3_ORYGL, I1NVL7_ORYGL, I1P1M1_ORYGL, I1P8R4_ORYGL, I1P9B5_ORYGL, I1P9H8_ORYGL, I1P9V5_ORYGL, I1PA13_ORYGL, I1PA14_ORYGL, I1PA34_ORYGL, I1PCE7_ORYGL, I1PDB9_ORYGL, I1PFN6_ORYGL, I1PLZ7_ORYGL, I1PPY5_ORYGL, I1PR14_ORYGL, I1PUV9_ORYGL, I1PYK0_ORYGL, I1PZC8_ORYGL, I1Q060_ORYGL, I1Q341_ORYGL, I1Q470_ORYGL, I1Q471_ORYGL, I1Q4Z2_ORYGL, I1Q7X3_ORYGL, I1Q8E8_ORYGL, I1QD51_ORYGL, I1QFC5_ORYGL, I1QGJ0_ORYGL, I1QGR3_ORYGL, I1QGR4_ORYGL, I1QI66_ORYGL, I1QL00_ORYGL, I1QR41_ORYGL, I1QUJ0_ORYGL, I1R745_ORYGL, I1R8Q1_ORYGL, I1R8Q2_ORYGL -> Nucleotide-sugar biosynthetic process, and UDP-glucuronate 4-epimerase activity
I1NM28_ORYGL, I1NMK2_ORYGL, I1NTB3_ORYGL, I1NVL7_ORYGL, I1P1M1_ORYGL, I1P8R4_ORYGL, I1P9B5_ORYGL, I1P9H8_ORYGL, I1P9V5_ORYGL, I1PA13_ORYGL, I1PA14_ORYGL, I1PCE7_ORYGL, I1PDB9_ORYGL, I1PFN6_ORYGL, I1PLZ7_ORYGL, I1PR14_ORYGL, I1PUV9_ORYGL, I1PYK0_ORYGL, I1PZC8_ORYGL, I1Q060_ORYGL, I1Q341_ORYGL, I1Q470_ORYGL, I1Q471_ORYGL, I1Q4Z2_ORYGL, I1Q8E8_ORYGL, I1QGJ0_ORYGL, I1QGR3_ORYGL, I1QGR4_ORYGL, I1QI66_ORYGL, I1QL00_ORYGL, I1QR41_ORYGL, I1QUJ0_ORYGL, I1R8Q1_ORYGL, I1R8Q2_ORYGL -> Nucleotide-sugar biosynthetic process, and UDP-glucuronate 4-epimerase activity
I1NM28_ORYGL, I1NMK2_ORYGL, I1NVL7_ORYGL, I1P1M1_ORYGL, I1P9B5_ORYGL, I1P9H8_ORYGL, I1PA13_ORYGL, I1PA14_ORYGL, I1PCE7_ORYGL, I1PDB9_ORYGL, I1PFN6_ORYGL, I1PLZ7_ORYGL, I1PUV9_ORYGL, I1PYK0_ORYGL, I1Q060_ORYGL, I1Q4Z2_ORYGL, I1Q8E8_ORYGL, I1QGJ0_ORYGL, I1QI66_ORYGL, I1QL00_ORYGL, I1QR41_ORYGL, I1QUJ0_ORYGL, I1R8Q1_ORYGL, I1R8Q2_ORYGL -> Nucleotide-sugar metabolic process, and UDP-glucuronate 4-epimerase activity
I1NM28_ORYGL, I1NMK2_ORYGL, I1NVL7_ORYGL, I1P9H8_ORYGL, I1PA13_ORYGL, I1PA14_ORYGL, I1PCE7_ORYGL, I1PDB9_ORYGL, I1PFN6_ORYGL, I1PUV9_ORYGL, I1PYK0_ORYGL, I1Q060_ORYGL, I1Q4Z2_ORYGL, I1Q8E8_ORYGL, I1QI66_ORYGL, I1QR41_ORYGL, I1QUJ0_ORYGL, I1R8Q1_ORYGL, I1R8Q2_ORYGL -> Mixed, incl. UDP-glucuronate metabolic process, and UDP-D-xylose metabolic process
I1PA14_ORYGL, I1PFN6_ORYGL, I1PYK0_ORYGL, I1Q4Z2_ORYGL, I1Q8E8_ORYGL, I1QI66_ORYGL, I1QR41_ORYGL -> Mixed, incl. UTP-monosaccharide-1-phosphate uridylyltransferase activity, and UDP-glucose 4-epimerase
I1NVL7_ORYGL, I1P9H8_ORYGL, I1PA13_ORYGL, I1Q060_ORYGL, I1R8Q1_ORYGL -> UDP-glucuronate 4-epimerase activity, and UDP-D-xylose metabolic process
I1NLJ6_ORYGL, I1NPH9_ORYGL, I1NPL6_ORYGL, I1NQ28_ORYGL, I1NUK8_ORYGL, I1P073_ORYGL, I1P3N3_ORYGL, I1P434_ORYGL, I1P457_ORYGL, I1P5X5_ORYGL, I1P6J1_ORYGL, I1P8N1_ORYGL, I1P9M0_ORYGL, I1PAY3_ORYGL, I1PAY4_ORYGL, I1PBH0_ORYGL, I1PDL9_ORYGL, I1PQ61_ORYGL, I1Q101_ORYGL, I1Q594_ORYGL, I1Q9B1_ORYGL, I1Q9I3_ORYGL, I1QHR2_ORYGL, I1R2T7_ORYGL, I1R6X1_ORYGL -> Small GTPase mediated signal transduction, and Beta-catenin independent WNT signaling
I1NLJ6_ORYGL, I1NPH9_ORYGL, I1NPL6_ORYGL, I1NQ28_ORYGL, I1P073_ORYGL, I1P434_ORYGL, I1P6J1_ORYGL, I1P8N1_ORYGL, I1PBH0_ORYGL, I1PDL9_ORYGL, I1PQ61_ORYGL, I1Q101_ORYGL, I1Q594_ORYGL, I1Q9B1_ORYGL, I1QHR2_ORYGL, I1R6X1_ORYGL -> Mixed, incl. Small GTPase Rho, and Beta-catenin independent WNT signaling
I1NTB3_ORYGL, I1P8R4_ORYGL, I1P9V5_ORYGL, I1PR14_ORYGL, I1Q341_ORYGL, I1QGR3_ORYGL -> Mannoprotein metabolic process, and Phosphomannomutase activity
I1PA34_ORYGL, I1PPY5_ORYGL, I1Q7X3_ORYGL, I1QFC5_ORYGL, I1R745_ORYGL -> Capsule organization, and UDP-D-xylose metabolic process
I1NLJ6_ORYGL, I1NPL6_ORYGL, I1NQ28_ORYGL, I1P073_ORYGL, I1P6J1_ORYGL, I1PBH0_ORYGL, I1PDL9_ORYGL, I1PQ61_ORYGL, I1Q101_ORYGL, I1Q9B1_ORYGL, I1R6X1_ORYGL -> Mixed, incl. Small GTPase Rho, and Uncharacterized protein Os04g0629400-like
I1NUV9_ORYGL, I1P0V8_ORYGL, I1P6K7_ORYGL, I1PBT7_ORYGL, I1PGJ8_ORYGL, I1PH27_ORYGL, I1PKX9_ORYGL, I1PLW1_ORYGL, I1PPJ5_ORYGL, I1PPV0_ORYGL, I1PY01_ORYGL, I1Q504_ORYGL, I1Q903_ORYGL, I1QEB8_ORYGL, I1QFM3_ORYGL, I1QQ70_ORYGL, I1QUB0_ORYGL -> Galactose catabolism, and RNA import into mitochondrion
I1NUV9_ORYGL, I1P0V8_ORYGL, I1PBT7_ORYGL, I1PGJ8_ORYGL, I1PKX9_ORYGL, I1PLW1_ORYGL, I1PPJ5_ORYGL, I1PPV0_ORYGL, I1Q504_ORYGL, I1Q903_ORYGL, I1QQ70_ORYGL -> Galactose catabolism, and RNA import into mitochondrion
I1NUV9_ORYGL, I1PBT7_ORYGL, I1PPV0_ORYGL, I1Q504_ORYGL, I1Q903_ORYGL, I1QQ70_ORYGL -> Galactose catabolism, and UDP-N-acetylgalactosamine metabolic process
I1NLJ6_ORYGL, I1NPL6_ORYGL, I1P073_ORYGL, I1P6J1_ORYGL, I1PBH0_ORYGL, I1PQ61_ORYGL -> Mixed, incl. Uncharacterized protein Os04g0629400-like, and Rho (Ras homology) subfamily of Ras-like small GTPases
I1NTY3_ORYGL, I1P2C9_ORYGL, I1P8A2_ORYGL, I1PGS1_ORYGL, I1PN20_ORYGL, I1PPL2_ORYGL, I1PQ65_ORYGL, I1PQ67_ORYGL, I1PVU0_ORYGL, I1Q462_ORYGL, I1Q686_ORYGL, I1QBZ5_ORYGL, I1QC00_ORYGL, I1QG73_ORYGL, I1R8C3_ORYGL -> Glycogen breakdown (glycogenolysis), and Anthocyanidin reductase activity
I1P2C9_ORYGL, I1P8A2_ORYGL, I1PQ65_ORYGL, I1Q686_ORYGL, I1QBZ5_ORYGL, I1R8C3_ORYGL -> Mixed, incl. Anthocyanidin reductase activity, and Inositol phosphoceramide metabolic process
